Organism: Runella defluvii. Proteins placed by automatic annotation (unreviewed entries).

Other members. Genes: FHS57_004924 (A0A7W5ZNZ0)

Pathway: nitrate reduction (assimilation) (nitrogen metabolism) in Runella defluvii.
